Organism: Aminithiophilus ramosus J.5.4.2-T.3.5.2, genome GCF_018069705.1 (Synergistota); 33 of 33 orthologous groups of one pathway present.

- RplA, Ribosomal protein L1 (COG0081): KAR29_RS02845 (WP_274374135.1, 234 aa)
- RplB, Ribosomal protein L2 (COG0090): KAR29_RS09120 (WP_274372691.1, 275 aa)
- RplC, Ribosomal protein L3 (COG0087): KAR29_RS09135 (WP_274372694.1, 208 aa)
- RplD, Ribosomal protein L4 (COG0088): KAR29_RS09130 (WP_274372693.1, 208 aa)
- RplE, Ribosomal protein L5 (COG0094): KAR29_RS09075 (WP_274372682.1, 180 aa)
- RplF, Ribosomal protein L6P/L9E (COG0097): KAR29_RS09060 (WP_274372679.1, 179 aa)
- RplI, Ribosomal protein L9 (COG0359): KAR29_RS04415 (WP_274374419.1, 148 aa)
- RplJ, Ribosomal protein L10 (COG0244): KAR29_RS02850 (WP_274374136.1, 175 aa)
- RplK, Ribosomal protein L11 (COG0080): KAR29_RS02840 (WP_274374134.1, 141 aa)
- RplL, Ribosomal protein L7/L12 (COG0222): KAR29_RS02855 (WP_274374137.1, 124 aa)
- RplM, Ribosomal protein L13 (COG0102): KAR29_RS02680 (WP_274374108.1, 143 aa)
- RplN, Ribosomal protein L14 (COG0093): KAR29_RS09085 (WP_274372684.1, 122 aa)
- RplO, Ribosomal protein L15 (COG0200): KAR29_RS09040 (WP_274372675.1, 148 aa)
- RplP, Ribosomal protein L16/L10AE (COG0197): KAR29_RS09100 (WP_274372687.1, 140 aa)
- RplQ, Ribosomal protein L17 (COG0203): KAR29_RS08990 (WP_274372665.1, 117 aa)
- RplR, Ribosomal protein L18 (COG0256): KAR29_RS09055 (WP_274372678.1, 121 aa)
- RplS, Ribosomal protein L19 (COG0335): KAR29_RS10375 (WP_274372919.1, 115 aa)
- RplT, Ribosomal protein L20 (COG0292): KAR29_RS08075 (WP_274372494.1, 119 aa)
- RplU, Ribosomal protein L21 (COG0261): KAR29_RS06840 (WP_274374844.1, 103 aa)
- RplV, Ribosomal protein L22 (COG0091): KAR29_RS09110 (WP_274372689.1, 110 aa)
- RplW, Ribosomal protein L23 (COG0089): KAR29_RS09125 (WP_274372692.1, 98 aa)
- RplX, Ribosomal protein L24 (COG0198): KAR29_RS09080 (WP_274372683.1, 108 aa)
- RplY, Ribosomal protein L25 (general stress protein Ctc) (COG1825): KAR29_RS07730 (WP_274372431.1, 215 aa)
- RpmA, Ribosomal protein L27 (COG0211): KAR29_RS06830 (WP_274374842.1, 97 aa)
- RpmB, Ribosomal protein L28 (COG0227): KAR29_RS06875 (WP_274374851.1, 63 aa)
- RpmC, Ribosomal protein L29 (COG0255): KAR29_RS09095 (WP_274372686.1, 71 aa)
- RpmD, Ribosomal protein L30/L7E (COG1841): KAR29_RS09045 (WP_274372676.1, 61 aa)
- RpmE, Ribosomal protein L31 (COG0254): KAR29_RS07880 (WP_274372459.1, 77 aa)
- RpmF, Ribosomal protein L32 (COG0333): KAR29_RS03150 (WP_274374187.1, 64 aa)
- RpmG, Ribosomal protein L33 (COG0267): KAR29_RS02820 (WP_274374131.1, 49 aa)
- RpmH, Ribosomal protein L34 (COG0230): KAR29_RS08600 (WP_274372588.1, 44 aa)
- RpmI, Ribosomal protein L35 (COG0291): KAR29_RS08080 (WP_274372495.1, 65 aa)
- RpmJ, Ribosomal protein L36 (COG0257): KAR29_RS09015 (WP_274372670.1, 41 aa)

Pathway or system: Ribosome 50S subunit.
